Organism: Canis familiaris

Inferred computationally, by protein orthology, from the curated human pathway; names of forms and residue numbers follow that pathway's proteins.

Steps in order:

(1) eIF2:GTP is hydrolyzed, eIFs are released
eIF1 + 48S complex + EIF5 -> LOC119868752 + 40S:Met-tRNAi:mRNA + Homologues of EIF4E + eIF2:GDP + Pi + eIF3 subunits complex + EIF4H + EIF4G1 + eIF4A subunits complex + EIF4B + EIF5
Compartment: cytosol
Positive regulators: EIF5
Where:
  48S complex = complex of 43S complex, EIF4H, eIF4F, EIF4B, Ghost homologue of mRNA
  43S complex = complex of 40S ribosomal complex, LOC119868752, ternary complex, eIF3 subunits complex
  40S ribosomal complex = complex of RPS24 (LOC100855538), RPS16, RPS3A, RPS8, RPS7, RPS15, Ghost homologue of 18S rRNA, Homologues of RPS21, RPS11, RPS25, RPS18, RPS27,RPS27L, RPS2(1-293), RPS9, RPS26, RPS12, RPS23, A0A8I3P446, RPS4X,RPS4Y1,RPS4Y2, RPS19, RPS3, RPS28, RPS14, RPS13, RPS27A(77-156) homologue A0A8I3NUE4, Homologues of RPS6, Homologues of RPS10, RPSA, RPS29, LOC106559461, A0A8I3PTD7, LOC119865194, RPS5
  Homologues of RPS21 = any of RPS21 (LOC119876172), LOC100856611
  RPS27,RPS27L = any of A0A8I3Q4U6, A0A8I3S6U7
  RPS4X,RPS4Y1,RPS4Y2 = any of A0A8I3NM91(2-263), Homologues of RPS4Y1
  Homologues of RPS4Y1 = any of LOC102154781, A0A8I3NM91(1-263), RPS4X
  Homologues of RPS6 = any of RPS6, A0A8I3PIQ0
  Homologues of RPS10 = any of A0A8I3PC62, RPS10
  ternary complex = complex of eIF2:GTP, Met-tRNAi
  eIF2:GTP = complex of EIF2S1:EIF2S2:EIF2S3, GTP
  EIF2S1:EIF2S2:EIF2S3 = complex of EIF2S2, EIF2S1, Homologues of EIF2S3
  Homologues of EIF2S3 = any of LOC119868749, EIF2S3
  eIF3 subunits complex = complex of EIF3E, EIF3K, EIF3F, EIF3B, EIF3H, EIF3G, EIF3A, EIF3J, EIF3I, EIF3L, EIF3M, EIF3C, EIF3D
  eIF4F = complex of Homologues of EIF4E, EIF4G1, eIF4A subunits complex
  Homologues of EIF4E = any of LOC119866572, EIF4E
  eIF4A subunits complex = complex of EIF4A1, EIF4A2
  40S:Met-tRNAi:mRNA = complex of 40S ribosomal complex, Ghost homologue of mRNA, Met-tRNAi
  eIF2:GDP = complex of EIF2S1:EIF2S2:EIF2S3, GDP
Evidence (PubMed): 592399, 10659855, 592398, 1856230, 641056, 1095581, 429297, 11018020
Follows, from another pathway: Start codon recognition
Followed by: step 2
Leads on, in another pathway, to: Formation of eIF2:GDP:eIF2B intermediate

(2) The 60S subunit joins the translation initiation complex
eIF5B:GTP + 40S:Met-tRNAi:mRNA + 60S ribosomal complex -> 80S:Met-tRNAi:mRNA:eIF5B:GTP
Compartment: cytosol
Where:
  eIF5B:GTP = complex of EIF5B, GTP
  60S ribosomal complex = complex of RPL34, Homologues of RPL23A, Homologues of RPL32, RPL36, RPL18A, RPL13, RPL12, Ghost homologue of RPL37A, Homologues of RPL15, RPL7A, LOC106558335, RPL28, Homologues of RPL4, RPL22,RPL22L1, RPL7, RPL13A, Homologues of RPL27A, RPL6, RPL3,RPL3L, RPLP2, RPLP0, RPL35, RPL35A, A0A8I3PFZ3, RPL8, RPL10A, RPL14, RPL27, Ghost homologue of 5S rRNA, RPL38, LOC608703, RPL39,RPL39L, A0A8I3RZN9, A0A8I3N6Y5, Ghost homologue of 5.8S rRNA, Ghost homologue of RPL41, RPL24, Ghost homologue of 28S rRNA, RPL36A,RPL36AL, RPL30, LOC119876347, RPL19, RPL23, LOC608750, RPL9, A0A8I3MYT3, RPL18, RPL10,RPL10L, RPLP1, A0A8I3N0Y6
  Homologues of RPL23A = any of A0A8I3MME4, A0A8I3PTV2, A0A8I3Q2V8, LOC106558887
  Homologues of RPL32 = any of A0A8I3N5A6, A0A8I3RZY1, RPL32
  Homologues of RPL15 = any of RPL15
  Homologues of RPL4 = any of LOC119877541, LOC100856765
  RPL22,RPL22L1 = any of RPL22, RPL22L1
  Homologues of RPL27A = any of LOC106559080(2-148), LOC119877482(2-148)
  RPL3,RPL3L = any of RPL3, RPL3L
  RPL39,RPL39L = any of A0A8I3PEN2, Homologues of RPL39L
  Homologues of RPL39L = any of LOC119870509, LOC119873878
  RPL36A,RPL36AL = any of Homologues of RPL36A, Homologues of RPL36AL
  Homologues of RPL36A = any of RPL36AL(2-106), LOC119868317(2-106), RPL36A
  Homologues of RPL36AL = any of LOC100687687, RPL36AL(1-106), LOC102157323, LOC119868317(1-106), LOC610388, LOC102155800, Rpl36a
  RPL10,RPL10L = any of RPL10, RPL10L
  80S:Met-tRNAi:mRNA:eIF5B:GTP = complex of 80S ribosome, eIF5B:GTP, Ghost homologue of mRNA, Met-tRNAi
  80S ribosome = complex of 40S ribosomal complex, 60S ribosomal complex
Evidence (PubMed): 10659855, 592398, 1095581
Follows, from another pathway: Release of 40S and 60S subunits from the 80S ribosome
Followed by: step 3

(3) eIF5B:GTP is hydrolyzed and released
80S:Met-tRNAi:mRNA:eIF5B:GTP -> 80S:Met-tRNAi:mRNA + Pi + eIF5B:GDP
Compartment: cytosol
Where:
  80S:Met-tRNAi:mRNA = complex of 80S ribosome, Ghost homologue of mRNA, Met-tRNAi
  eIF5B:GDP = complex of EIF5B, GDP
Evidence (PubMed): 10659855, 1095581

Members (128): A0A8I3MME4, A0A8I3MYT3, A0A8I3N0Y6, A0A8I3N5A6, A0A8I3N6Y5, A0A8I3NM91, A0A8I3NUE4, A0A8I3P446, A0A8I3PC62, A0A8I3PEN2, A0A8I3PFZ3, A0A8I3PIQ0, A0A8I3PTD7, A0A8I3PTV2, A0A8I3Q2V8, A0A8I3Q4U6, A0A8I3RZN9, A0A8I3RZY1, A0A8I3S6U7, EIF2S1, EIF2S2, EIF2S3, EIF3A, EIF3B, EIF3C, EIF3D, EIF3E, EIF3F, EIF3G, EIF3H, EIF3I, EIF3J, EIF3K, EIF3L, EIF3M, EIF4A1, EIF4A2, EIF4B, EIF4E, EIF4G1, EIF4H, EIF5, EIF5B, LOC100687687, LOC100855538, LOC100856611, LOC100856765, LOC102154781, LOC102155800, LOC102157323, LOC106558335, LOC106558887, LOC106559080, LOC106559461, LOC119865194, LOC119866572, LOC119868317, LOC119868749, LOC119868752, LOC119870509, LOC119873878, LOC119876172, LOC119876347, LOC119877482, LOC119877541, LOC608703, LOC608750, LOC610388, RPL10, RPL10A, RPL10L, RPL12, RPL13, RPL13A, RPL14, RPL15, RPL18, RPL18A, RPL19, RPL22, RPL22L1, RPL23, RPL24, RPL27, RPL28, RPL3, RPL30, RPL32, RPL34, RPL35, RPL35A, RPL36, RPL36AL, RPL38, RPL3L, RPL6, RPL7, RPL7A, RPL8, RPL9, RPLP0, RPLP1, RPLP2, RPS10, RPS11, RPS12, RPS13, RPS14, RPS15, RPS16, RPS18, RPS19, RPS2, RPS23, RPS25, RPS26, RPS28, RPS29, RPS3, RPS3A, RPS4X, RPS5, RPS6, RPS7, RPS8, RPS9, RPSA, Rpl36a

Pathway: GTP hydrolysis and joining of the 60S ribosomal subunit
Reactome R-CFA-72706

Parent pathway: Cap-dependent Translation Initiation

Evidence (PubMed): 592399, 10659855, 592398, 1856230, 641056, 1095581, 11018020, 429297